Organism: Thermophagus xiamenensis. Proteins placed by automatic annotation (unreviewed entries).

Sub-pathway: isopentenyl diphosphate from 1-deoxy-D-xylulose 5-phosphate
Step 1 of 6: 1-deoxy-D-xylulose-5-phosphate reductoisomerase (EC 1.1.1.267). Genes: dxr (SAMN05444380_10794, A0A1I1Y887)
  2-C-methyl-D-erythritol 4-phosphate + NADP(+) = 1-deoxy-D-xylulose 5-phosphate + NADPH + H(+) [RHEA:13717]
Step 2 of 6: 2-C-methyl-D-erythritol 4-phosphate cytidylyltransferase (EC 2.7.7.60). Genes: ispD (SAMN05444380_11645, A0A1I2CLG8)
  2-C-methyl-D-erythritol 4-phosphate + CTP + H(+) = 4-CDP-2-C-methyl-D-erythritol + diphosphate [RHEA:13429]
Step 3 of 6: 4-(cytidine 5'-diphospho)-2-C-methyl-D-erythritol kinase (EC 2.7.1.148). Genes: ispE (SAMN05444380_11141, A0A1I2AE93)
  4-CDP-2-C-methyl-D-erythritol + ATP = 4-CDP-2-C-methyl-D-erythritol 2-phosphate + ADP + H(+) [RHEA:18437]
Step 4 of 6: 2-C-methyl-D-erythritol 2,4-cyclodiphosphate synthase (EC 4.6.1.12). Genes: ispF (SAMN05444380_11542, A0A1I2C7Y4)
  4-CDP-2-C-methyl-D-erythritol 2-phosphate = 2-C-methyl-D-erythritol 2,4-cyclic diphosphate + CMP [RHEA:23864]
Step 5 of 6: (E)-4-hydroxy-3-methylbut-2-enyl-diphosphate synthase (flavodoxin) (EC 1.17.7.3); (E)-4-hydroxy-3-methylbut-2-enyl-diphosphate synthase (ferredoxin) (EC 1.17.7.1). Genes: ispG (SAMN05444380_10998, A0A1I1ZG52)
  (2E)-4-hydroxy-3-methylbut-2-enyl diphosphate + oxidized [flavodoxin] + H2O + 2 H(+) = 2-C-methyl-D-erythritol 2,4-cyclic diphosphate + reduced [flavodoxin] [RHEA:43604]
  (2E)-4-hydroxy-3-methylbut-2-enyl diphosphate + 2 oxidized [2Fe-2S]-[ferredoxin] + H2O = 2-C-methyl-D-erythritol 2,4-cyclic diphosphate + 2 reduced [2Fe-2S]-[ferredoxin] + H(+) [RHEA:26119]
Step 6 of 6: 4-hydroxy-3-methylbut-2-enyl diphosphate reductase (EC 1.17.7.4). Genes: ispH (SAMN05444380_11620, A0A1I2CH64)
  isopentenyl diphosphate + 2 oxidized [2Fe-2S]-[ferredoxin] + H2O = (2E)-4-hydroxy-3-methylbut-2-enyl diphosphate + 2 reduced [2Fe-2S]-[ferredoxin] + 2 H(+) [RHEA:24488]
  dimethylallyl diphosphate + 2 oxidized [2Fe-2S]-[ferredoxin] + H2O = (2E)-4-hydroxy-3-methylbut-2-enyl diphosphate + 2 reduced [2Fe-2S]-[ferredoxin] + 2 H(+) [RHEA:24825]

Pathway: isopentenyl diphosphate biosynthesis via DXP pathway (isoprenoid biosynthesis) in Thermophagus xiamenensis.
